3,4-dihydroxybenzoate biosynthesis in Endocarpon pusillum Z07020

Class: Aromatic compound metabolism. Proteins placed by automatic annotation (unreviewed entries).

Sub-pathway: 3,4-dihydroxybenzoate from 3-dehydroquinate
Step 1 of 2: 3-dehydroquinate dehydratase (EC 4.2.1.10). Genes: qutE (EPUS_00433, U1HJ64)
  3-dehydroquinate = 3-dehydroshikimate + H2O [RHEA:21096]
